Valine, leucine and isoleucine degradation in Hymenobacter psychrophilus CGMCC 1 8975
Subsystem of EMBL GEMs Hymenobacter psychrophilus CGMCC 1 8975, a genome-scale metabolic model of Hymenobacter psychrophilus CGMCC 1 8975. It holds 4 reactions and 2 genes.
The model file names no subsystems; reactions are grouped by the subsystem or pathway that their identifiers have in BiGG, VMH, KEGG or MetaCyc, so a group may be only a fragment of its pathway.

reaction | equation | compartment | EC | gene rule | PMID
3-hydroxyacyl-CoA dehydratase (3-hydroxyisobutyryl-CoA) (mitochondria) | H2O + 2-Methylprop-2-enoyl-CoA => (S)-3-Hydroxyisobutyryl-CoA | cytosol | 4.2.1.17 | - | -
2 Methylprop 2 enoyl CoA  2 Methylbut 2 enoyl CoA | H2O + Trans-2-Methylbut-2-enoyl-CoA <=> (S)-3-Hydroxy-2-methylbutyryl-CoA | cytosol | 4.2.1.17 | - | -
3 hydroxyacyl CoA dehydrogenase  2 Methylacetoacetyl CoA | NAD+ + (S)-3-Hydroxy-2-methylbutyryl-CoA <=> H+ + NADH + 2-Methyl-3-acetoacetyl-CoA | cytosol | 1.1.1.35 | WP_092742896.1 | -
2-Methylacetyl-CoA thiolase | CoA + 2-Methyl-3-acetoacetyl-CoA => Acetyl-CoA + Propanoyl-CoA | cytosol | 2.3.1.9 | WP_092742899.1 | -